# Cell cycle organisation > DNA replication > preinitiation > origin recognition complex > component ORC4

Organism: Cenchrus purpureus
Source: MapMan bin assignment (PLAZA 5.0)

Genes assigned to this bin (2):
- GWHGAORA032056
- GWHGAORA044359

Identifier: 13.2.1.1.4
Parent bin: Cell cycle organisation > DNA replication > preinitiation > origin recognition complex
